BEND3
Organism: Homo sapiens

Predicted complexes listed under this subunit:
1. BEND3, RBPJL [hu.MAP3]
2. ZNF785, BEND3 [hu.MAP2]